spermidine hydroxycinnamic acid conjugates biosynthesis

Organism: Sorghum bicolor
Source: SorghumBicolorCyc table of 20230103 (computationally predicted pathway/genome database)

Identifier: PWY-6442
Synonyms: spermidine phenylpropanoid conjugates biosynthesis; polyamine conjugates biosynthesis
Pathway class: Nitrogen-Containing Secondary Compound Biosynthesis
Evidence in the reference record: experimental
References: PMID 19077165, 19762055

Summary (from the reference record of this pathway):
Polyamine hydroxycinnamic acid conjugates (polyamine phenylpropanoid conjugates) belong to the larger group of hydroxycinnamic acid amides. Polyamine conjugates have been identified in flowers of many plant species. Their exact role has not been proved. They may offer pollen grains protection against environmental stresses such as UV irradiation as well as pathogen attack. The accumulation of polyamine conjugates in pollen has also been associated with fertility. Dihydroxyferuloyl-sinapoyl spermidine is the predominant polyamine conjugate found in Arabidopsis flowers buds [PMID 19077165]. The biosynthetic pathway leading to this spermidine conjugate has only been proposed recently. Biochemical and genetic data demonstrated the involvement of a spermidine hydroxycinnamoyl transferase (SHT), an O-methyltransferase (TSM1), and a cytochrome P450 monooxygenase (CYP98A8). Similar gene expression profiles were found for SHT, TSM1 and CYP98A8.

Reactions in order:
1. 3 (E)-4-coumaroyl-CoA + spermidine => 3 H+ + tricoumaroyl spermidine + 3 coenzyme A (EC 2.3.1.M34; RXN-11257)
   enzyme: spermidine:4-coumaroyl-CoA N-acyltransferase, encoded by Sobic.007G013000
2. tricoumaroyl spermidine + 3 reduced two electron carrier + 3 dioxygen => tricaffeoyl spermidine + 3 oxidized electron carrier + 3 H2O (EC 1.14.99; RXN-11260)
   no enzyme is linked to this step in the database
3. 3 (E)-caffeoyl-CoA + spermidine => 3 H+ + 3 coenzyme A + tricaffeoyl spermidine (EC 2.3.1.M34; RXN-11258)
   enzyme: spermidine:caffeoyl-CoA N-acyltransferase, encoded by Sobic.007G013000
4. 3 S-adenosyl-L-methionine + tricaffeoyl spermidine => 3 H+ + triferuloyl spermidine + 3 S-adenosyl-L-homocysteine (EC 2.1.1; RXN-11261)
   no enzyme is linked to this step in the database
   follows step 2
5. 3 feruloyl-CoA + spermidine => 3 H+ + 3 coenzyme A + triferuloyl spermidine (EC 2.3.1.M34; RXN-11259)
   enzyme: spermidine:feruloyl-CoA N-acyltransferase, encoded by Sobic.007G013000
6. triferuloyl spermidine + 3 dioxygen + 3 reduced two electron carrier => trihydroxyferuloyl spermidine + 3 H2O + 3 oxidized electron carrier (EC 1.14.99; RXN-11262)
   no enzyme is linked to this step in the database
   follows step 4
7. S-adenosyl-L-methionine + trihydroxyferuloyl spermidine => H+ + dihydroxyferuloyl-sinapoyl spermidine + S-adenosyl-L-homocysteine (EC 2.1.1; RXN-11263)
   no enzyme is linked to this step in the database

Genes (1): Sobic.007G013000
